beta-Lactam resistance - Deinococcus ficus
KEGG pathway dfc01501
Organism: Deinococcus ficus (Prokaryotes > Bacteria > Deinococcota > Deinococcus)
Projected from a reference pathway through KEGG orthologs, so not all of it need apply to this organism.
Class: Human Diseases > Drug resistance: antimicrobial

## Interactions and regulation (reference wiring, genes placed by orthology)
  Key: -> activation, -| inhibition, => induced expression, =| repressed expression, --- binding, -+- dissociation, ..> indirect effect, -/- lost interaction, ... state change.
  beta-Lactam antibiotics -| DFI_03195 [mrcA]/DFI_04000 [mrcA]; DFI_06600 [mrdA]; DFI_04590 [ftsI]; DFI_13805 [tolC]

## Genes
  DFI_07215: beta-N-acetylhexosaminidase [K01207; EC 3.2.1.52]
  DFI_15255: beta-N-acetylhexosaminidase [K01207; EC 3.2.1.52]
  DFI_13805: transporter [K12340]
  DFI_03195: peptidoglycan glycosyltransferase [K05366; EC 2.4.99.28, 3.4.16.4]
  DFI_04000: penicillin-binding protein [K05366; EC 2.4.99.28, 3.4.16.4]
  DFI_06600: penicillin-binding protein [K05515; EC 3.4.16.4]
  DFI_04590: penicillin-binding protein [K03587; EC 3.4.16.4]
